A KEGG organism pathway
Organism: Aspergillus puulaauensis (Eukaryotes > Fungi > Ascomycetes > Eurotiomycetes)
Derived from the reference map by orthology, which does not show that the pathway is active here.

Interactions and regulation (reference wiring, genes placed by orthology)
* Key: -> activation, -| inhibition, => induced expression, =| repressed expression, --- binding, -+- dissociation, ..> indirect effect, -/- lost interaction, ... state change.
* PAN2 --- PAN3
* PAB1 -> PAN3 (binding/association)
* PAB1 -> APUU_80278S [CNOT7_8]

Genes
* PFK1 (APUU_80934S): 6-phosphofructokinase, alpha subunit [K00850; EC 2.7.1.11]
* APUU_20230A: uncharacterized protein [K01148; EC 3.1.13.4]
* APUU_11694S: uncharacterized protein [K01689; EC 4.2.1.11]
* APUU_41128A: uncharacterized protein [K01689; EC 4.2.1.11]
* APUU_41071A: uncharacterized protein [K03514; EC 2.7.7.19]
* RRP4 (APUU_31462A): exosome complex component RRP4 [K03679]
* HSP70_1 (APUU_11055S): molecular chaperone DnaK [K04043]
* HSP60 (APUU_11181A): chaperonin [K04077; EC 5.6.1.7]
* CSL4 (APUU_12226A): exosome complex component CSL4 [K07573]
* NOT4 (APUU_21386S): transcriptional repressor general negative regulator of transcription subunit 4 [K10643; EC 2.3.2.27]
* SKI6 (APUU_40586A): exosome complex component RRP41 [K11600]
* PAN2 (APUU_20998S): poly(A)-specific ribonuclease [K12571; EC 3.1.13.4]
* PAN3 (APUU_11230S): PAB-dependent poly(A)-specific ribonuclease subunit 3 [K12572]
* NOT5 (APUU_70788S): CCR4-NOT transcription complex subunit 3 [K12580]
* APUU_80278S: uncharacterized protein [K12581]
* APUU_80553S: uncharacterized protein [K12584; EC 3.6.1.59]
* DIS3 (APUU_60215A): exosome complex exonuclease DIS3/RRP44 [K12585; EC 3.1.13.-]
* MTR3 (APUU_20452A): exosome complex component MTR3 [K12587]
* RRP46 (APUU_80231A): exosome complex component RRP46 [K12590]
* RRP6_2 (APUU_30825A): exosome complex exonuclease RRP6 [K12591; EC 3.1.13.-]
* MTR4 (APUU_70612S): ATP-dependent RNA helicase mtr4 [K12598; EC 5.6.2.6]
* APUU_11053A: uncharacterized protein [K12599; EC 5.6.2.6]
* SKI3 (APUU_30518A): superkiller protein 3 [K12600]
* CCR4 (APUU_60259S): glucose-repressible alcohol dehydrogenase transcriptional effector [K12603; EC 3.1.13.4]
* APUU_30891A: uncharacterized protein [K12604]
* RCD1 (APUU_60200A): CCR4-NOT transcription complex subunit 9 [K12606]
* CAF16 (APUU_10774S): CCR4-NOT complex subunit CAF16 [K12608]
* DCP2 (APUU_12121A): mRNA-decapping enzyme subunit 2 [K12613; EC 3.6.1.62]
* DHH1 (APUU_31503S): DExD\/H-box ATP-dependent RNA helicase dhh1 [K12614; EC 5.6.2.7]
* EDC3 (APUU_12208S): enhancer of mRNA-decapping protein 3 [K12615]
* RAT1 (APUU_11305A): 5'-3' exoribonuclease 2 [K12619; EC 3.1.13.-]
* LSM1 (APUU_51133S): U6 snRNA-associated Sm-like protein LSm1 [K12620]
* LSM2 (APUU_80359A): U6 snRNA-associated Sm-like protein LSm2 [K12621]
* LSM3 (APUU_12105A): U6 snRNA-associated Sm-like protein LSm3 [K12622]
* LSM4 (APUU_51153A): U6 snRNA-associated Sm-like protein LSm4 [K12623]
* LSM5 (APUU_41057A): U6 snRNA-associated Sm-like protein LSm5 [K12624]
* LSM6 (APUU_41189S): U6 snRNA-associated Sm-like protein LSm6 [K12625]
* PAB1 (APUU_40350A): polyadenylate-binding protein [K13126]

This pathway is RNA degradation - Aspergillus puulaauensis.
KEGG pathway apuu03018
Class: Genetic Information Processing > Folding, sorting and degradation
